Organism: Homo sapiens

Components:
- PHF2 (Lysine-specific demethylase PHF2, UniProt O75151)
- VPS37A (Vacuolar protein sorting-associated protein 37A, UniProt Q8NEZ2)

hu.MAP: huMAP3_04888.1
Evidence: machine learning method evidence used in automatic assertion (ECO:0008004)

Complex: Predicted complex PHF2-VPS37A
Complex Portal accession: CPX-16824